Organism: Plasmodium falciparum

Inferred computationally, by protein orthology, from the curated human pathway; names of forms and residue numbers follow that pathway's proteins.

Steps, following the curated links (steps without a link are placed after those that make their inputs):

1. Conversion of palmitic acid to palmitoyl-CoA
CoA-SH + PALM + ATP → AMP + PALM-CoA + PPi + H2O
Location: cytosol
Catalyst: ACSL1,3,5,6 [endoplasmic reticulum membrane], long-chain fatty acid-CoA ligase activity (EC 6.2.1.3)
Where:
  CoA-SH = coenzyme A(4-)
  PALM = hexadecanoate
  PALM-CoA = palmitoyl-CoA(4-)
  ACSL1,3,5,6 = any of ACSL1 (PF3D7_0525100), Homologues of ACSL5, Homologues of ACSL6
  Homologues of ACSL5 = any of ACSL5 (PF3D7_1372400), ACSL5 (PF3D7_0215000), ACSL5 (PF3D7_0215300), ACSL5 (PF3D7_0301000), ACSL5 (PF3D7_1479000), ACSL5 (PF3D7_0401900), ACSL5 (PF3D7_1253400), ACSL5 (PF3D7_0525100), ACSL5 (PF3D7_1238800), ACSL5 (PF3D7_1200700), ACSL5 (PF3D7_0731600)
  Homologues of ACSL6 = any of ACSL6 (PF3D7_1372400), ACSL6 (PF3D7_0215000), ACSL6 (PF3D7_0215300), ACSL6 (PF3D7_0301000), ACSL6 (PF3D7_1479000), ACSL6 (PF3D7_0401900), ACSL6 (PF3D7_1253400), ACSL6 (PF3D7_0525100), ACSL6 (PF3D7_1238800), ACSL6 (PF3D7_1200700), ACSL6 (PF3D7_0731600)
References, PMID: 17681178, 17379924, 10548543
Next: step 2

2. ELOVL3,6,7 elongate PALM-CoA and Mal-CoA to 3OOD-CoA
H+ + Mal-CoA + PALM-CoA → CoA-SH + 3OOD-CoA + CO2
Location: cytosol
Catalyst: ELOVL3,6,7 [endoplasmic reticulum membrane], fatty acid elongase activity (EC 2.3.1.199)
Where:
  Mal-CoA = malonyl-CoA(5-)
  3OOD-CoA = 3-oxooctadecanoyl-CoA(4-)
  ELOVL3,6,7 = any of ELOVL3 (PF3D7_0109300), ELOVL6 (PF3D7_0109300), Homologues of ELOVL7
  Homologues of ELOVL7 = any of ELOVL7 (PF3D7_0920000), ELOVL7 (PF3D7_0605900)
References, PMID: 20937905, 19505953, 21959040
Next: step 3

3. HSD17B3,12 hydrogenates 3OOD-CoA to 3HODC-CoA
H+ + 3OOD-CoA + NADPH → NADP+ + 3HODC-CoA
Location: cytosol
Catalyst: HSD17B3,12 [endoplasmic reticulum membrane], very-long-chain 3-oxoacyl-CoA reductase activity (EC 1.1.1.330)
Where:
  3HODC-CoA = 3-hydroxyoctadecanoyl-CoA(4-)
  HSD17B3,12 = any of HSD17B12 (PF3D7_0422000), HSD17B3 (PF3D7_0422000)
References, PMID: 12482854, 8075637
Next: step 4

4. PTPLs dehydrate VLC3HA-CoA to VLCTDA-CoA
VLC3HA-CoA → 2,3-TE-CoA + H2O
Location: cytosol
Catalyst: PTPLs [endoplasmic reticulum membrane], 3-hydroxyacyl-CoA dehydratase activity (EC 4.2.1.150, 4.2.1.74)
Where:
  VLC3HA-CoA = (R)-3-hydroxyacyl-CoA(4-)
  2,3-TE-CoA = 2,3-trans-enoyl CoA(4-)
  PTPLs = any of PTPLA (PF3D7_1331600), PTPLB (PF3D7_1331600)
References, PMID: 18554506
Next: step 5

5. TECR,TECRL dehydrogenate TOD-CoA to ST-CoA
H+ + TOD-CoA + NADPH → NADP+ + ST-CoA
Location: cytosol
Catalyst: TECR,TECRL [endoplasmic reticulum membrane], very-long-chain fatty acyl-CoA dehydrogenase activity (EC 1.3.8.9)
Where:
  TOD-CoA = trans-2-octadecenoyl-CoA(4-)
  ST-CoA = stearoyl-CoA(4-)
  TECR,TECRL = any of TECR (PF3D7_1135900), TECRL (PF3D7_1135900)
References, PMID: 12482854
Leads on, in another pathway, to: SCD5 desaturates ST-CoA to OLE-CoA; SCD desaturates ST-CoA to OLE-CoA

6. ELOVL7 elongates ICS-CoA and Mal-CoA to 3ODC-CoA
H+ + ICS-CoA + Mal-CoA → CoA-SH + CO2 + 3ODC-CoA
Location: cytosol
Catalyst: Homologues of ELOVL7 [endoplasmic reticulum membrane], fatty acid elongase activity (EC 2.3.1.199)
Where:
  ICS-CoA = icosanoyl-CoA(4-)
  3ODC-CoA = 3-oxodocosanoyl-CoA(4-)
References, PMID: 19826053

7. ELOVL1,2,3,5 elongate AA-CoA and Mal-CoA to 3ODCT-CoA
H+ + Mal-CoA + AA-CoA → CoA-SH + 3ODCT-CoA + CO2
Location: cytosol
Catalyst: ELOVL1,2,3,5 [endoplasmic reticulum membrane], fatty acid elongase activity (EC 2.3.1.199)
Where:
  AA-CoA = arachidonoyl-CoA(4-)
  3ODCT-CoA = (7Z,10Z,13Z,16Z)-3-oxodocosatetraenoyl-CoA(4-)
  ELOVL1,2,3,5 = any of Homologues of ELOVL1, Homologues of ELOVL2, ELOVL3 (PF3D7_0109300), Homologues of ELOVL5
  Homologues of ELOVL1 = any of ELOVL1 (PF3D7_0920000), ELOVL1 (PF3D7_0605900)
  Homologues of ELOVL2 = any of ELOVL2 (PF3D7_0920000), ELOVL2 (PF3D7_0605900)
  Homologues of ELOVL5 = any of ELOVL5 (PF3D7_0920000), ELOVL5 (PF3D7_0605900)
References, PMID: 12371743, 20937905

Participating genes (17): PF3D7_0109300, PF3D7_0215000, PF3D7_0215300, PF3D7_0301000, PF3D7_0401900, PF3D7_0422000, PF3D7_0525100, PF3D7_0605900, PF3D7_0731600, PF3D7_0920000, PF3D7_1135900, PF3D7_1200700, PF3D7_1238800, PF3D7_1253400, PF3D7_1331600, PF3D7_1372400, PF3D7_1479000

Name of the pathway: Synthesis of very long-chain fatty acyl-CoAs
Reactome R-PFA-75876; GO: long-chain fatty-acyl-CoA biosynthetic process (GO:0035338)

Parent pathway: Fatty acyl-CoA biosynthesis

References, PMID: 22984005, 16564093, 24753812